S-adenosylmethioninamine biosynthesis in Trichoderma atroviride IMI 206040

Class: Amine and polyamine biosynthesis. Proteins placed by automatic annotation (unreviewed entries).

Other members. Genes: TRIATDRAFT_77445 (G9P6C3)
